MapMan bin: Nutrient uptake > metal homeostasis > copper > uptake transport > copper transporter (COPT)
Species: Lotus japonicus
Database: MapMan bin assignment (PLAZA 5.0)
Identifier: 25.4.3.2.1
Parent bin: Nutrient uptake > metal homeostasis > copper > uptake transport

Genes assigned to this bin (6):
Lj1g0006381, Lj1g0025264, Lj1g0025356, Lj3g0014463, Lj5g0010758, LjContig00047_ERROPOS266959g0007637
